One subsystem of EMBL GEMs Azoarcus olearius DQS4, a genome-scale metabolic model of Azoarcus olearius DQS4: 15 reactions and 15 genes.
The model file names no subsystems; reactions are grouped by the subsystem or pathway that their identifiers have in BiGG, VMH, KEGG or MetaCyc, so a group may be only a fragment of its pathway.

1. Homoserine O trans acetylase, EC 2.3.1.31
   Acetyl-CoA + L-Homoserine ⇌ CoA + O Acetyl L homoserine  (cytosol)
   Genes: WP_065339555.1 or WP_065340290.1 or (WP_011767693.1 and WP_011767694.1)

2. O acetylhomoserine  thiol  lyase, EC 2.5.1.49
   Hydrogen sulfide + O Acetyl L homoserine → Acetate + H+ + L-Homocysteine  (cytosol)
   Genes: WP_065339555.1 or WP_065340538.1

3. Adenosylhomocysteinase, EC 3.3.1.1
   S-Adenosyl-L-homocysteine + H2O ⇌ Adenosine + L-Homocysteine  (cytosol)
   Genes: WP_011764322.1

4. Methionine synthase, EC 2.1.1.13
   5-Methyltetrahydrofolate + L-Homocysteine → H+ + L-Methionine + 5,6,7,8-Tetrahydrofolate  (cytosol)
   Genes: WP_065341438.1

5. Methionine adenosyltransferase, EC 2.5.1.6
   ATP + H2O + L-Methionine → S-Adenosyl-L-methionine + Phosphate + Diphosphate  (cytosol)
   Genes: WP_065339657.1

6. Cytosine 5 methyltransferase, EC 2.1.1.37
   S-Adenosyl-L-methionine + Cytosine ⇌ S-Adenosyl-L-homocysteine + H+ + 5-Methylcytosine  (cytosol)

7. Methionine oxidation (spontaneous)
   Hydrogen peroxide + L-Methionine → H2O + L-Methionine Sulfoxide  (cytosol)
   Genes: none (spontaneous)

8. L-methionine-S-oxide reductase, EC 1.8.4.14
   L-Methionine Sulfoxide + Reduced thioredoxin → H2O + L-Methionine + Oxidized thioredoxin  (cytosol)
   Genes: WP_011767043.1

9. Methionine oxidation 2 (spontaneous)
   Hydrogen peroxide + L-Methionine → H2O + L-methionine-R-sulfoxide  (cytosol)
   Genes: none (spontaneous)

10. L-methionine-R-sulfoxide reductase, EC 1.8.4.14
   L-methionine-R-sulfoxide + Reduced thioredoxin → H2O + L-Methionine + Oxidized thioredoxin  (cytosol)
   Genes: WP_065340527.1 or (WP_011764764.1 and WP_065340527.1) or (WP_065340527.1 and WP_065340864.1) or (WP_065340527.1 and WP_065341584.1)

11. METS, EC 2.1.1.13
   5-Methyltetrahydrofolate + L-Homocysteine → L-Methionine + 5,6,7,8-Tetrahydrofolate  (cytosol)
   Genes: WP_065341438.1

12. Homoserine O-succinyltransferase, EC 2.3.1.46
   L-Homoserine + Succinyl-CoA → CoA + O-Succinyl-L-homoserine  (cytosol)

13. O-succinylhomoserine lyase (L-cysteine), EC 2.5.1.48
   L-Cysteine + O-Succinyl-L-homoserine → L-Cystathionine + H+ + Succinate  (cytosol)
   Genes: WP_065339555.1

14. Cystathionine b-lyase, EC 4.4.1.8
   L-Cystathionine + H2O → L-Homocysteine + Ammonium + Pyruvate  (cytosol)
   Genes: WP_065340096.1 or WP_065341271.1

15. O-succinylhomoserine lyase (H2S), EC 2.5.1.48
   Hydrogen sulfide + O-Succinyl-L-homoserine → H+ + L-Homocysteine + Succinate  (cytosol)
   Genes: WP_065339555.1

Genes: WP_011764322.1, WP_065339555.1, WP_065340538.1, WP_065340096.1, WP_065341271.1, WP_065340290.1, WP_011767693.1, WP_011767694.1, WP_065339657.1, WP_065341438.1, WP_011767043.1, WP_065340527.1, WP_011764764.1, WP_065340864.1, WP_065341584.1

Subsystem: Methionine Metabolism